One subsystem of AGORA2 Enterobacter cloacae GGT036, a genome-scale metabolic model of Enterobacter cloacae GGT036, version 2.01: 9 reactions and 8 genes.

1. Ferrochelatase, Cytosol
   Fe2+ + Protoporphyrin -> 2 H+ + Protoheme  (cytosol)
   Genes: Enterobacter_cloacae_GGT036__.RAST.CDS.1078

2. Heme O synthase, EC 2.5.1.-
   Farnesyl diphosphate + H2O + Protoheme -> Heme O + Diphosphate  (cytosol)
   Genes: Enterobacter_cloacae_GGT036__.RAST.CDS.1018

3. glutamate-1-semialdehyde aminotransferase, EC 5.4.3.8
   L-Glutamate 1-semialdehyde <-> 5-Amino-4-oxopentanoate  (cytosol)
   Genes: Enterobacter_cloacae_GGT036__.RAST.CDS.801

4. Porphobilinogen Synthase, EC 4.2.1.24
   2 5-Amino-4-oxopentanoate -> 2 H2O + H+ + Porphobilinogen  (cytosol)
   Genes: Enterobacter_cloacae_GGT036__.RAST.CDS.958

5. Hydroxymethylbilane Synthase, EC 2.5.1.61, 4.3.1.8
   H2O + 4 Porphobilinogen -> Hydroxymethylbilane + 4 Ammonium  (cytosol)
   Genes: Enterobacter_cloacae_GGT036__.RAST.CDS.4387

6. Uroporphyrinogen-Iii Synthase, EC 4.2.1.75
   Hydroxymethylbilane -> H2O + Uroporphyrinogen III  (cytosol)
   Genes: Enterobacter_cloacae_GGT036__.RAST.CDS.4388

7. Uroporphyrinogen Decarboxylase (Uroporphyrinogen Iii), EC 4.1.1.37
   4 H+ + Uroporphyrinogen III -> 4 CO2 + Coproporphyrinogen III  (cytosol)
   Genes: Enterobacter_cloacae_GGT036__.RAST.CDS.256

8. Coproporphyrinogen Oxidase (O2 Required), EC 1.3.3.3
   Coproporphyrinogen III + 2 H+ + O2 -> 2 CO2 + 2 H2O + Protoporphyrinogen IX  (cytosol)
   Genes: Enterobacter_cloacae_GGT036__.RAST.CDS.3305

9. uroporphyrinogen decarboxylase (uroporphyrinogen I), EC 4.1.1.37
   UroporphyrinogenI + 4 H+ -> 4 CO2 + Coproporphyrinogen I  (cytosol)
   Genes: Enterobacter_cloacae_GGT036__.RAST.CDS.256

Subsystem: Heme synthesis